Prephenate biosynthesis in Rahnella aquatilis CIP 78.65 = ATCC 33071

Class: Metabolic intermediate biosynthesis. Proteins placed by automatic annotation (unreviewed entries).

Sub-pathway: prephenate from chorismate
Step 1 of 1: chorismate mutase (EC 5.4.99.5). Genes: Rahaq2_1141 (H2IZS3)
  chorismate = prephenate [RHEA:13897]
Step 1 of 1: chorismate mutase (EC 5.4.99.5); prephenate dehydrogenase (EC 1.3.1.12). Genes: Rahaq2_0762 (H2IW11)
  chorismate = prephenate [RHEA:13897]
  prephenate + NAD(+) = 3-(4-hydroxyphenyl)pyruvate + CO2 + NADH [RHEA:13869]
Step 1 of 1: chorismate mutase (EC 5.4.99.5); prephenate dehydratase (EC 4.2.1.51). Genes: Rahaq2_0763 (H2IW12)
  chorismate = prephenate [RHEA:13897]
  prephenate + H(+) = 3-phenylpyruvate + CO2 + H2O [RHEA:21648]
